# beta-Lactam resistance - Roseicyclus marinus
KEGG pathway rmai01501
Organism: Roseicyclus marinus (Prokaryotes > Bacteria > Alphaproteobacteria > Roseicyclus)
Projected from a reference pathway through KEGG orthologs, so not all of it need apply to this organism.
Class: Human Diseases > Drug resistance: antimicrobial

[Interactions and regulation (reference wiring, genes placed by orthology)]
Key: -> activation, -| inhibition, => induced expression, =| repressed expression, --- binding, -+- dissociation, ..> indirect effect, -/- lost interaction, ... state change.
MACH21_02560 [ompU]/MACH21_29380 [ompU] -> beta-Lactam antibiotics
beta-Lactam antibiotics -| mrcA; pbpA; ftsI; the complex of MACH21_18870 [acrB] + MACH21_18880 [acrA] + MACH21_06450 [tolC]/MACH21_16220 [oprM]

[Genes]
MACH21_02560: porin [K08720]
MACH21_29380: porin [K08720]
MACH21_11160: beta-N-acetylhexosaminidase [K01207; EC 3.2.1.52]
MACH21_18880: hemolysin D [K03585]
MACH21_18870: multidrug transporter AcrB [K18138]
MACH21_16220: RND transporter [K18139]
MACH21_06450: transporter [K12340]
mrcA (MACH21_17600): penicillin-binding protein 1A [K05366; EC 2.4.99.28, 3.4.16.4]
pbpA (MACH21_09210): peptidoglycan glycosyltransferase [K05515; EC 3.4.16.4]
ftsI (MACH21_21350): cell division protein FtsI [K03587; EC 3.4.16.4]
